Bacterial secretion system - Rhizobium sp. Kim5
KEGG pathway rhk03070
Organism: Rhizobium sp. Kim5 (Prokaryotes > Bacteria > Alphaproteobacteria > Rhizobium)
Genes are placed on KEGG's reference pathway by orthology. The organism may not use every step.
Class: Environmental Information Processing > Membrane transport

Gram-negative bacteria secrete a wide range of proteins whose functions include biogenesis of organelles, such as pilli and flagella, nutrient acquisition, virulence, and efflux of drugs and other toxins. Six distinct secretion systems have been shown to mediate protein export through the inner and outer membranes of Gram-negative bacteria. These pathways are highly conserved throughout the Gram-negative bacterial species. In Gram-positive bacteria, secreted proteins are commonly translocated across the single membrane by the Sec pathway or the two-arginine (Tat) pathway.

Genes:
Kim5_PD00376: HlyD family secretion protein [K11003]
Kim5_PD00375: ABC transporter ATP-binding protein [K11004]
Kim5_PA00123: type III secretion system HrcJ/YscJ/FliF family lipoprotein [K03222]
Kim5_PA00128: type III secretion system FliP/YscR family protein [K03226]
Kim5_PA00130: type III secretion system inner membrane protein [K03228]
Kim5_PA00131: type III secretion system substrate-exporter protein [K03229]
Kim5_PA00133: type III secretion system FHIPEP family protein [K03230]
Kim5_PA00126: type III secretion system HrcN/FliI/YscN family ATP synthase protein [K03224; EC 7.4.2.8]
Kim5_PA00127: type III secretion system FliN/YscQ/HrcQ family protein [K03225]
Kim5_PA00125: type III secretion system HrpE/YscL family / Nodulation NolV protein [K03223]
secDF-1 (Kim5_CH00653): preprotein translocase subunit SecDF 1 [K12257]
secDF-2 (Kim5_CH01968): preprotein translocase subunit SecDF 2 [K12257]
secE (Kim5_CH01794): preprotein translocase subunit SecE [K03073]
Kim5_CH02299: preprotein translocase SecG subunit protein [K03075]
secY (Kim5_CH01830): preprotein translocase subunit SecY [K03076]
yajC (Kim5_CH01967): preprotein translocase YajC [K03210]
oxaA (Kim5_CH00458): membrane protein insertase OxaA/YidC [K03217]
secA (Kim5_CH04118): preprotein translocase subunit SecA [K03070; EC 7.4.2.8]
Kim5_CH04316: signal recognition particle-docking FtsY protein [K03110]
secB (Kim5_CH00007): preprotein translocase subunit SecB [K03071]
ffh (Kim5_CH04320): signal recognition particle protein [K03106; EC 3.6.5.4]
tatA (Kim5_CH01959): Sec-independent protein translocase protein TatA [K03116]
tatB (Kim5_CH01960): Sec-independent protein translocase protein TatB [K03117]
tatC (Kim5_CH01961): Sec-independent protein translocase protein TatC [K03118]
virB1-1 (Kim5_PA00216): type IV secretion system protein VirB1 1 [K03194]
virB1-2 (Kim5_PD00210): type IV secretion system protein VirB1 2 [K03194]
virB2-1 (Kim5_PA00217): type IV secretion system protein VirB2 1 [K03197]
virB2-2 (Kim5_PD00211): type IV secretion system protein VirB2 2 [K03197]
virB3-1 (Kim5_PA00218): type IV secretion system protein VirB3 1 [K03198]
virB3-2 (Kim5_PD00212): type IV secretion system protein VirB3 2 [K03198]
virB5-1 (Kim5_PA00220): type IV secretion system protein VirB5 1 [K03200]
virB5-2 (Kim5_PD00214): type IV secretion system protein VirB5 2 [K03200]
virB7-1 (Kim5_PA00223): type IV secretion system lipoprotein VirB7 1 [K03202]
virB7-2 (Kim5_PD00217): type IV secretion system lipoprotein VirB7 2 [K03202]
virB9-1 (Kim5_PA00225): type IV secretion system protein VirB9 1 [K03204]
virB9-2 (Kim5_PD00219): type IV secretion system protein VirB9 2 [K03204]
virB6-1 (Kim5_PA00222): type IV secretion system protein VirB6 1 [K03201]
virB6-2 (Kim5_PD00216): type IV secretion system protein VirB6 2 [K03201]
virB8-1 (Kim5_PA00224): type IV secretion system protein VirB8 1 [K03203]
virB8-2 (Kim5_PD00218): type IV secretion system protein VirB8 2 [K03203]
virB10-1 (Kim5_PA00226): type IV secretion system protein VirB10 1 [K03195]
virB10-2 (Kim5_PD00220): type IV secretion system protein VirB10 2 [K03195]
virB4-1 (Kim5_PA00219): type IV secretion system protein VirB4 1 [K03199; EC 7.4.2.8]
virB4-2 (Kim5_PD00213): type IV secretion system protein VirB4 2 [K03199; EC 7.4.2.8]
virB11-1 (Kim5_PA00227): type IV secretion system protein VirB11 1 [K03196; EC 7.4.2.8]
virB11-2 (Kim5_PD00221): type IV secretion system protein VirB11 2 [K03196; EC 7.4.2.8]
traG-1 (Kim5_PA00240): conjugal transfer coupling protein TraG 1 [K03205; EC 7.4.2.8]
traG-2 (Kim5_PD00238): conjugal transfer coupling protein TraG 2 [K03205; EC 7.4.2.8]
Kim5_PC00563: type VI secretion system Rhs element Vgr family protein [K11904]
Kim5_PC00398: type VI secretion system Rhs element Vgr family protein [K11904]
Kim5_PA00272: type VI secretion system Rhs element Vgr family protein [K11904]
Kim5_PA00277: virulence factor secretion protein [K11903]
Kim5_PC00547: type VI secretion system effector Hcp1 family protein [K11903]
Kim5_PC00402: virulence factor secretion protein [K11903]
Kim5_PC00552: type VI protein secretion system lipoprotein [K11906]
Kim5_PA00291: type VI secretion system IcmF family protein [K11891]
Kim5_PC00555: type VI secretion system IcmF family protein [K11891]
Kim5_PC00415: type VI secretion system IcmF family protein [K11891]
Kim5_PA00290: type VI secretion system DotU/OmpA/MotB outer membrane protein [K11892]
Kim5_PC00554: type VI secretion system DotU/OmpA/MotB outer membrane protein [K11892]
Kim5_PC00414: type VI/VI secretion system outer membrane protein [K11892]
clpV1-2 (Kim5_PC00542): type VI secretion system ATPase protein ClpV1 2 [K11907]
clpV1-1 (Kim5_PC00403): type VI secretion system ATPase protein ClpV1 1 [K11907]
